Organism: Corynebacterium otitidis ATCC 51513. Proteins placed by automatic annotation (unreviewed entries).

Sub-pathway: AMP from ADP
Step 1 of 1: adenylate kinase (EC 2.7.4.3). Genes: adk (HMPREF9719_01532, I7L9Y0)
  AMP + ATP = 2 ADP [RHEA:12973]

Sub-pathway: AMP from adenine
Step 1 of 1: adenine phosphoribosyltransferase (EC 2.4.2.7). Genes: apt (HMPREF9719_00004, I7L8G2)
  AMP + diphosphate = 5-phospho-alpha-D-ribose 1-diphosphate + adenine [RHEA:16609]

Pathway: AMP biosynthesis via salvage pathway (purine metabolism) in Corynebacterium otitidis ATCC 51513.
